Anaplerotic Reactions in Desulfuromusa kysingii DSM 7343
Subsystem of EMBL GEMs Desulfuromusa kysingii DSM 7343, a genome-scale metabolic model of Desulfuromusa kysingii DSM 7343. It holds 5 reactions and 6 genes.
The model file names no subsystems; reactions are grouped by the subsystem or pathway that their identifiers have in BiGG, VMH, KEGG or MetaCyc, so a group may be only a fragment of its pathway.

reaction | equation | compartment | EC | gene rule | PMID
Malic enzyme (NAD) | L-Malate + NAD+ → CO2 + NADH + Pyruvate | cytosol | 1.1.1.39 | WP_092350181.1 | -
Malic enzyme (NADP) | L-Malate + NADP+ → CO2 + NADPH + Pyruvate | cytosol | 1.1.1.40 | WP_092348112.1 or WP_092350181.1 | -
Inorganic diphosphatase | H2O + Diphosphate → H+ + 2 Phosphate | cytosol | 3.6.1.1 | WP_092346013.1 or WP_092346612.1 or WP_092349946.1 | -
Inorganic triphosphatase | H2O + Inorganic triphosphate → H+ + Phosphate + Diphosphate | cytosol | 3.6.1.25 | WP_092346013.1 or WP_092346612.1 or WP_092349946.1 | -
Phosphoenolpyruvate carboxykinase | ATP + Oxaloacetate → ADP + CO2 + Phosphoenolpyruvate | cytosol | 4.1.1.49 | WP_092347451.1 | -